Acetyl-CoA biosynthesis in Microlunatus kandeliicorticis

Class: Metabolic intermediate biosynthesis. Proteins placed by automatic annotation (unreviewed entries).

Sub-pathway: acetyl-CoA from acetate
Step 1 of 2: acetate kinase (EC 2.7.2.1). Genes: ackA (FHX74_001375, A0A7W3P5D9)
  acetate + ATP = acetyl phosphate + ADP [RHEA:11352]
Step 2 of 2: phosphate acetyltransferase (EC 2.3.1.8). Genes: FHX74_001376 (A0A7W3P5A8)
  acetyl-CoA + phosphate = acetyl phosphate + CoA [RHEA:19521]
